Pyruvate oxidation in Halobaculum magnesiiphilum NBRC 109044

Genome GCF_019823105.1 (Euryarchaeota); 6 of 10 orthologous groups present.

- AcoB, Pyruvate/2-oxoglutarate/acetoin dehydrogenase complex, dehydrogenase (E1) component, beta subunit (COG0022; EC 1.2.4.1): K6T50_RS08675 (WP_222606229.1, 333 aa), K6T50_RS17260 (WP_222609475.1, 341 aa)
- AceF, Pyruvate/2-oxoglutarate dehydrogenase complex, dihydrolipoamide acyltransferase (E2) component (COG0508; EC 2.3.1.12): K6T50_RS08670 (WP_222606228.1, 555 aa), K6T50_RS17265 (WP_222609476.1, 103 aa), K6T50_RS17270 (WP_222609477.1, 259 aa)
- PorA, Pyruvate:ferredoxin oxidoreductase or related 2-oxoacid:ferredoxin oxidoreductase, alpha subunit (COG0674; EC 1.2.7.1): K6T50_RS03045 (WP_222607957.1, 630 aa), K6T50_RS13180 (WP_222607033.1, 590 aa)
- PorB, Pyruvate:ferredoxin oxidoreductase or related 2-oxoacid:ferredoxin oxidoreductase, beta subunit (COG1013; EC 1.2.7.1): K6T50_RS03050 (WP_222607958.1, 312 aa), K6T50_RS13175 (WP_222607032.1, 288 aa)
- PorG, Pyruvate:ferredoxin oxidoreductase or related 2-oxoacid:ferredoxin oxidoreductase, gamma subunit (COG1014; EC 1.2.7.1): K6T50_RS03045 (WP_222607957.1, 630 aa), K6T50_RS13180 (WP_222607033.1, 590 aa)
- AcoA, TPP-dependent pyruvate or acetoin dehydrogenase subunit alpha (COG1071; EC 1.2.4.1): K6T50_RS06735 (WP_222608844.1, 349 aa), K6T50_RS08680 (WP_222606230.1, 371 aa), K6T50_RS13035 (WP_222607012.1, 399 aa), K6T50_RS17255 (WP_222609559.1, 341 aa)
Not found in this genome: PorD (COG1144), PflD (COG1882), AceE (COG2609), PDC1 (COG3961)
